Glycerophospholipid metabolism - Streptomyces spinosirectus
KEGG pathway sspn00564
Organism: Streptomyces spinosirectus (Prokaryotes > Bacteria > Actinomycetota > Streptomyces)
Projected from a reference pathway through KEGG orthologs, so not all of it need apply to this organism.
Class: Metabolism > Lipid metabolism

## Phosphatidylethanolamine (PE) biosynthesis, PA => PS => PE (module M00093, complete in this genome)
(1) Phosphatidate => CDP-diacylglycerol. CTP + Phosphatidate <=> Diphosphate + CDP-diacylglycerol (R01799, EC 2.7.7.41). Catalysed by phosphatidate cytidylyltransferase: LXH13_28505.
(2) CDP-diacylglycerol => Phosphatidylserine. CDP-diacylglycerol + L-Serine <=> CMP + Phosphatidylserine (R01800, EC 2.7.8.8). Catalysed by CDP-diacylglycerol---serine O-phosphatidyltransferase: pssA (LXH13_31670).
(3) Phosphatidylserine => Phosphatidylethanolamine. Phosphatidylserine <=> Phosphatidylethanolamine + CO2 (R02055, EC 4.1.1.65). Catalysed by phosphatidylserine decarboxylase: LXH13_31675.

## Further reactions
Phosphatidylcholine => Choline phosphate + 1,2-Diacyl-sn-glycerol. Phosphatidylcholine + H2O <=> 1,2-Diacyl-sn-glycerol + Choline phosphate (R01312, EC 3.1.4.3). Catalysed by phospholipase C: LXH13_32945, LXH13_04425.
sn-Glycero-3-phosphocholine => sn-Glycerol 3-phosphate + Choline. sn-Glycero-3-phosphocholine + H2O <=> Choline + sn-Glycerol 3-phosphate (R01030, EC 3.1.4.46). Catalysed by glycerophosphoryl diester phosphodiesterase: LXH13_07020, LXH13_07780, LXH13_10230, LXH13_14695, LXH13_20990, LXH13_04315, LXH13_28650.
sn-Glycerol 3-phosphate <=> Glycerone phosphate. sn-Glycerol 3-phosphate + NAD+ <=> Glycerone phosphate + NADH + H+ (R00842, EC 1.1.1.94). Catalysed by glycerol-3-phosphate dehydrogenase (NAD(P)+): LXH13_28215.
1-Acyl-sn-glycerol 3-phosphate => Phosphatidate. Phosphatidate + CoA <=> 1-Acyl-sn-glycerol 3-phosphate + Acyl-CoA (R02241, EC 2.3.1.51). Catalysed by 1-acyl-sn-glycerol-3-phosphate acyltransferase: LXH13_07785, LXH13_09020, LXH13_11170, LXH13_05590.
Glycerone phosphate => sn-Glycerol 1-phosphate. sn-Glycerol 1-phosphate + NAD+ <=> Glycerone phosphate + NADH + H+ (R05679, EC 1.1.1.261). Catalysed by glycerol-1-phosphate dehydrogenase [NAD(P)+]: LXH13_33300.
Glycerone phosphate => sn-Glycerol 1-phosphate. sn-Glycerol 1-phosphate + NADP+ <=> Glycerone phosphate + NADPH + H+ (R05680, EC 1.1.1.261). Catalysed by glycerol-1-phosphate dehydrogenase [NAD(P)+]: LXH13_33300.
sn-Glycerol 3-phosphate <=> Glycerone phosphate. sn-Glycerol 3-phosphate + NADP+ <=> Glycerone phosphate + NADPH + H+ (R00844, EC 1.1.1.94). Catalysed by glycerol-3-phosphate dehydrogenase (NAD(P)+): LXH13_28215.
sn-Glycerol 3-phosphate <=> Glycerone phosphate. sn-Glycerol 3-phosphate + FAD <=> Glycerone phosphate + FADH2 (R00848, EC 1.1.5.3). Catalysed by glycerol-3-phosphate dehydrogenase: LXH13_08305, LXH13_17050, LXH13_34190, LXH13_36585.
Phosphatidylethanolamine => Ethanolamine phosphate + 1,2-Diacyl-sn-glycerol. Phosphatidylethanolamine + H2O <=> 1,2-Diacyl-sn-glycerol + Ethanolamine phosphate (R02052, EC 3.1.4.3). Catalysed by phospholipase C: LXH13_32945, LXH13_04425.
sn-Glycero-3-phosphoethanolamine => Ethanolamine + sn-Glycerol 3-phosphate. sn-Glycero-3-phosphoethanolamine + H2O <=> Ethanolamine + sn-Glycerol 3-phosphate (R01470, EC 3.1.4.46). Catalysed by glycerophosphoryl diester phosphodiesterase: LXH13_07020, LXH13_07780, LXH13_10230, LXH13_14695, LXH13_20990, LXH13_04315, LXH13_28650.
CDP-diacylglycerol => Phosphatidylglycerophosphate. CDP-diacylglycerol + sn-Glycerol 3-phosphate <=> CMP + Phosphatidylglycerophosphate (R01801, EC 2.7.8.5). Catalysed by CDP-diacylglycerol---glycerol-3-phosphate 3-phosphatidyltransferase: LXH13_07550, pgsA (LXH13_29025).
Phosphatidylglycerol => 1,2-Diacyl-sn-glycerol + 1,2-Diacyl-sn-glycerol. Phosphatidylglycerol + H2O <=> 1,2-Diacyl-sn-glycerol + sn-Glycerol 3-phosphate (R02027, EC 3.1.4.3). Catalysed by phospholipase C: LXH13_32945, LXH13_04425.
CDP-diacylglycerol + Phosphatidylglycerol => Cardiolipin. Phosphatidylglycerol + CDP-diacylglycerol <=> Cardiolipin + CMP (R02030, EC 2.7.8.41). Catalysed by cardiolipin synthase (CMP-forming): LXH13_06815.

## Modules complete in this genome
Phosphatidylethanolamine (PE) biosynthesis, PA => PS => PE (M00093)
